Organism: Anaerobacillus isosaccharinicus. Proteins placed by automatic annotation (unreviewed entries).

Member: purine-nucleoside phosphorylase (EC 2.4.2.1). Genes: AWH56_025475 (A0A1S2M3N1), AWH56_025480 (A0A7S7RBF8)
  a purine 2'-deoxy-D-ribonucleoside + phosphate = a purine nucleobase + 2-deoxy-alpha-D-ribose 1-phosphate [RHEA:36431]

Pathway: purine nucleoside salvage (purine metabolism) in Anaerobacillus isosaccharinicus.
